CMP-3-deoxy-D-manno-octulosonate biosynthesis in Gillisia hiemivivida

Class: Nucleotide-sugar biosynthesis. Proteins placed by automatic annotation (unreviewed entries).

Sub-pathway: CMP-3-deoxy-D-manno-octulosonate from 3-deoxy-D-manno-octulosonate and CTP
Step 1 of 1: 3-deoxy-manno-octulosonate cytidylyltransferase (EC 2.7.7.38). Genes: kdsB (ES724_11090, A0A5C6ZQS0)
  3-deoxy-alpha-D-manno-oct-2-ulosonate + CTP = CMP-3-deoxy-beta-D-manno-octulosonate + diphosphate [RHEA:23448]
